Zymosterol biosynthesis in Peromyscus maniculatus bairdii

Class: Steroid biosynthesis. Proteins placed by automatic annotation (unreviewed entries).

Sub-pathway: zymosterol from lanosterol
Step 5 of 6: 3beta-hydroxysteroid 3-dehydrogenase (EC 1.1.1.270); 17beta-estradiol 17-dehydrogenase (EC 1.1.1.62); 3beta-(or 20alpha)-hydroxysteroid dehydrogenase (EC 1.1.1.210). Genes: Hsd17b7 (A0A8C8U7D3)
  a 3beta-hydroxysteroid + NADP(+) = a 3-oxosteroid + NADPH + H(+) [RHEA:34787]
  3-dehydro-4alpha-methylzymosterol + NADPH + H(+) = 4alpha-methylzymosterol + NADP(+) [RHEA:36379]
  17beta-estradiol + NADP(+) = estrone + NADPH + H(+) [RHEA:24616]
  zymosterone + NADPH + H(+) = zymosterol + NADP(+) [RHEA:33459]
  4alpha-methyl-5alpha-cholest-8-en-3-one + NADPH + H(+) = 4alpha-methyl-5alpha-cholest-8-en-3beta-ol + NADP(+) [RHEA:46832]
  5alpha-androstane-3beta,17beta-diol + NADP(+) = 17beta-hydroxy-5alpha-androstan-3-one + NADPH + H(+) [RHEA:16297]
  5alpha-cholest-8-en-3-one + NADPH + H(+) = 5alpha-cholest-8-en-3beta-ol + NADP(+) [RHEA:46852]
  4alpha-methyl-5alpha-cholest-7-en-3beta-ol + NADP(+) = 4alpha-methyl-5alpha-cholest-7-en-3-one + NADPH + H(+) [RHEA:18409]
  5alpha-androstane-3alpha,17beta-diol + NADP(+) = 17beta-hydroxy-5alpha-androstan-3-one + NADPH + H(+) [RHEA:42116]
Step 5 of 6: 3beta-hydroxysteroid 3-dehydrogenase (EC 1.1.1.270); 3beta-(or 20alpha)-hydroxysteroid dehydrogenase (EC 1.1.1.210); 17beta-estradiol 17-dehydrogenase (EC 1.1.1.62). Genes: Hsd17b7 (A0A8C8U644)
  a 3beta-hydroxysteroid + NADP(+) = a 3-oxosteroid + NADPH + H(+) [RHEA:34787]
  3-dehydro-4alpha-methylzymosterol + NADPH + H(+) = 4alpha-methylzymosterol + NADP(+) [RHEA:36379]
  5alpha-cholest-8-en-3-one + NADPH + H(+) = 5alpha-cholest-8-en-3beta-ol + NADP(+) [RHEA:46852]
  zymosterone + NADPH + H(+) = zymosterol + NADP(+) [RHEA:33459]
  4alpha-methyl-5alpha-cholest-7-en-3beta-ol + NADP(+) = 4alpha-methyl-5alpha-cholest-7-en-3-one + NADPH + H(+) [RHEA:18409]
  5alpha-androstane-3beta,17beta-diol + NADP(+) = 17beta-hydroxy-5alpha-androstan-3-one + NADPH + H(+) [RHEA:16297]
  17beta-estradiol + NADP(+) = estrone + NADPH + H(+) [RHEA:24616]
  4alpha-methyl-5alpha-cholest-8-en-3-one + NADPH + H(+) = 4alpha-methyl-5alpha-cholest-8-en-3beta-ol + NADP(+) [RHEA:46832]
  5alpha-androstane-3alpha,17beta-diol + NADP(+) = 17beta-hydroxy-5alpha-androstan-3-one + NADPH + H(+) [RHEA:42116]
